A KEGG organism pathway
Organism: Candidatus Pseudomonas adelgestsugas (Prokaryotes > Bacteria > other Gammaproteobacteria > Pseudomonas)
Projected from a reference pathway through KEGG orthologs, so not all of it need apply to this organism.

Reaction sequence 1 (genes listed for only part of it)
1) L-Aspartate => 4-Phospho-L-aspartate. ATP + L-Aspartate <=> ADP + 4-Phospho-L-aspartate (R00480, EC 2.7.2.4). Catalysed by aspartate kinase: lysC (C3B55_00891).
2) 4-Phospho-L-aspartate => L-Aspartate 4-semialdehyde. L-Aspartate 4-semialdehyde + Orthophosphate + NADP+ <=> 4-Phospho-L-aspartate + NADPH + H+ (R02291, EC 1.2.1.11). Catalysed by aspartate-semialdehyde dehydrogenase: asd (C3B55_00803).
3) L-Aspartate 4-semialdehyde => (2S,4S)-4-Hydroxy-2,3,4,5-tetrahydrodipicolinate. L-Aspartate 4-semialdehyde + Pyruvate <=> (2S,4S)-4-Hydroxy-2,3,4,5-tetrahydrodipicolinate + H2O (R10147, EC 4.3.3.7). Catalysed by 4-hydroxy-tetrahydrodipicolinate synthase: dapA (C3B55_00725).
4) (2S,4S)-4-Hydroxy-2,3,4,5-tetrahydrodipicolinate => 2,3,4,5-Tetrahydrodipicolinate. 2,3,4,5-Tetrahydrodipicolinate + NAD+ + H2O <=> (2S,4S)-4-Hydroxy-2,3,4,5-tetrahydrodipicolinate + NADH + H+ (R04198, EC 1.17.1.8). Catalysed by 4-hydroxy-tetrahydrodipicolinate reductase: dapB (C3B55_00360). Alternatively: 2,3,4,5-Tetrahydrodipicolinate + NADP+ + H2O <=> (2S,4S)-4-Hydroxy-2,3,4,5-tetrahydrodipicolinate + NADPH + H+ (R04199, EC 1.17.1.8). Catalysed by 4-hydroxy-tetrahydrodipicolinate reductase: dapB.
5) 2,3,4,5-Tetrahydrodipicolinate => N-Succinyl-2-L-amino-6-oxoheptanedioate. Succinyl-CoA + 2,3,4,5-Tetrahydrodipicolinate + H2O <=> CoA + N-Succinyl-2-L-amino-6-oxoheptanedioate (R04365, EC 2.3.1.117). Catalysed by 2,3,4,5-tetrahydropyridine-2,6-dicarboxylate N-succinyltransferase: dapD (C3B55_00493).
6) N-Succinyl-2-L-amino-6-oxoheptanedioate <=> N-Succinyl-LL-2,6-diaminoheptanedioate. Reaction R04475. No gene is listed for this step.
7) N-Succinyl-LL-2,6-diaminoheptanedioate => LL-2,6-Diaminoheptanedioate. N-Succinyl-LL-2,6-diaminoheptanedioate + H2O <=> Succinate + LL-2,6-Diaminoheptanedioate (R02734, EC 3.5.1.18). Catalysed by succinyl-diaminopimelate desuccinylase: dapE (C3B55_00495).
8) LL-2,6-Diaminoheptanedioate <=> meso-2,6-Diaminoheptanedioate (R02735, EC 5.1.1.7). Catalysed by diaminopimelate epimerase: dapF (C3B55_00036).
9) meso-2,6-Diaminoheptanedioate => L-Lysine. meso-2,6-Diaminoheptanedioate <=> L-Lysine + CO2 (R00451, EC 4.1.1.20). Catalysed by diaminopimelate decarboxylase: lysA (C3B55_00037).

Further reactions
  meso-2,6-Diaminoheptanedioate => UDP-N-acetylmuramoyl-L-alanyl-gamma-D-glutamyl-meso-2,6-diaminopimelate. ATP + UDP-N-acetylmuramoyl-L-alanyl-D-glutamate + meso-2,6-Diaminoheptanedioate <=> ADP + Orthophosphate + UDP-N-acetylmuramoyl-L-alanyl-gamma-D-glutamyl-meso-2,6-diaminopimelate (R02788, EC 6.3.2.13). Catalysed by UDP-N-acetylmuramoyl-L-alanyl-D-glutamate--2,6-diaminopimelate ligase: murE (C3B55_00581).
  UDP-N-acetylmuramoyl-L-alanyl-gamma-D-glutamyl-meso-2,6-diaminopimelate => UDP-N-acetylmuramoyl-L-alanyl-D-glutamyl-6-carboxy-L-lysyl-D-alanyl-D-alanine. ATP + UDP-N-acetylmuramoyl-L-alanyl-gamma-D-glutamyl-meso-2,6-diaminopimelate + D-Alanyl-D-alanine <=> ADP + Orthophosphate + UDP-N-acetylmuramoyl-L-alanyl-D-glutamyl-6-carboxy-L-lysyl-D-alanyl-D-alanine (R04617, EC 6.3.2.10). Catalysed by UDP-N-acetylmuramoyl-tripeptide--D-alanyl-D-alanine ligase: murF (C3B55_00580).
  L-Homoserine <=> L-Aspartate 4-semialdehyde. L-Homoserine + NAD+ <=> L-Aspartate 4-semialdehyde + NADH + H+ (R01773, EC 1.1.1.3). Catalysed by homoserine dehydrogenase: hom (C3B55_00938).
  L-Homoserine <=> L-Aspartate 4-semialdehyde. L-Homoserine + NADP+ <=> L-Aspartate 4-semialdehyde + NADPH + H+ (R01775, EC 1.1.1.3). Catalysed by homoserine dehydrogenase: hom.

Compounds on the reference map, across all species
Acetyl-CoA; 2-Oxoglutarate; L-Lysine; L-Aspartate; L-Homoserine; 2-Oxoadipate; L-Aspartate 4-semialdehyde; N6-(L-1,3-Dicarboxypropyl)-L-lysine; LL-2,6-Diaminoheptanedioate; meso-2,6-Diaminoheptanedioate; L-2-Aminoadipate; (R)-2-Hydroxybutane-1,2,4-tricarboxylate; 4-Phospho-L-aspartate; L-2-Amino-6-oxoheptanedioate; 2,3,4,5-Tetrahydrodipicolinate; (Z)-But-1-ene-1,2,4-tricarboxylate; L-2-Aminoadipate 6-semialdehyde; N6-Acetyl-LL-2,6-diaminoheptanedioate; N-Succinyl-LL-2,6-diaminoheptanedioate; N-Succinyl-2-L-amino-6-oxoheptanedioate; UDP-N-acetylmuramoyl-L-alanyl-gamma-D-glutamyl-meso-2,6-diaminopimelate; UDP-N-acetylmuramoyl-L-alanyl-D-glutamyl-6-carboxy-L-lysyl-D-alanyl-D-alanine; alpha-Aminoadipoyl-S-acyl enzyme; N-Acetyl-L-2-amino-6-oxopimelate; L-2-Aminoadipate adenylate; Homoisocitrate; L-Pyrrolysine; LysW-gamma-L-alpha-aminoadipate; LysW-gamma-L-alpha-aminoadipyl 6-phosphate; LysW-gamma-L-alpha-aminoadipate 6-semialdehyde; LysW-gamma-L-lysine; (2S,4S)-4-Hydroxy-2,3,4,5-tetrahydrodipicolinate; (2R,3R)-3-Methylornithine; (2R,3R)-3-Methylornithinyl-N6-lysine; (2R,3R)-3-Methylglutamyl-5-semialdehyde-N6-lysine

This pathway is Lysine biosynthesis - Candidatus Pseudomonas adelgestsugas.
KEGG pathway pade00300
Class: Metabolism > Amino acid metabolism

Related pathways
  Glycolysis / Gluconeogenesis; Citrate cycle (TCA cycle); Alanine, aspartate and glutamate metabolism; Glycine, serine and threonine metabolism; Lysine degradation; Peptidoglycan biosynthesis; Pyruvate metabolism
